Glycine, serine and threonine metabolism - Helicovermis profundi
KEGG pathway hprf00260
Organism: Helicovermis profundi (Prokaryotes > Bacteria > Clostridia > Helicovermis)
The steps and any description are KEGG's general ones. This genome's genes are matched to them by orthology.
Class: Metabolism > Amino acid metabolism

Threonine biosynthesis, aspartate => homoserine => threonine (module M00018, complete in this genome):
1. L-Aspartate => 4-Phospho-L-aspartate. ATP + L-Aspartate <=> ADP + 4-Phospho-L-aspartate (R00480, EC 2.7.2.4). Catalysed by aspartate kinase: HLPR_03100, HLPR_10190, dapG (HLPR_16310).
2. 4-Phospho-L-aspartate => L-Aspartate 4-semialdehyde. L-Aspartate 4-semialdehyde + Orthophosphate + NADP+ <=> 4-Phospho-L-aspartate + NADPH + H+ (R02291, EC 1.2.1.11). Catalysed by aspartate-semialdehyde dehydrogenase: HLPR_09210.
3. L-Aspartate 4-semialdehyde <=> L-Homoserine. L-Homoserine + NAD+ <=> L-Aspartate 4-semialdehyde + NADH + H+ (R01773, EC 1.1.1.3). Catalysed by homoserine dehydrogenase: HLPR_10220. Alternatively: L-Homoserine + NADP+ <=> L-Aspartate 4-semialdehyde + NADPH + H+ (R01775, EC 1.1.1.3). Catalysed by homoserine dehydrogenase: HLPR_10220.
4. L-Homoserine => O-Phospho-L-homoserine. ATP + L-Homoserine <=> ADP + O-Phospho-L-homoserine (R01771, EC 2.7.1.39). Catalysed by homoserine kinase: thrB (HLPR_10200).
5. O-Phospho-L-homoserine => L-Threonine. O-Phospho-L-homoserine + H2O <=> L-Threonine + Orthophosphate (R01466, EC 4.2.3.1). Catalysed by threonine synthase: thrC (HLPR_10210).

Glycine cleavage system (module M00621, complete in this genome):
1. Glycine + Lipoylprotein <=> [Protein]-S8-aminomethyldihydrolipoyllysine + CO2 (R03425, EC 1.4.4.2). Catalysed by glycine cleavage system P protein (glycine dehydrogenase) subunit 1: HLPR_04270; glycine cleavage system P protein (glycine dehydrogenase) subunit 2: gcvPB (HLPR_04280).
2. [Protein]-S8-aminomethyldihydrolipoyllysine + Tetrahydrofolate <=> Dihydrolipoylprotein + 5,10-Methylenetetrahydrofolate + Ammonia (R04125, EC 2.1.2.10). Catalysed by glycine cleavage system T protein (aminomethyltransferase): HLPR_04250.
3. Dihydrolipoylprotein => Lipoylprotein. Dihydrolipoylprotein + NAD+ <=> Lipoylprotein + NADH + H+ (R03815, EC 1.8.1.4). Catalysed by dihydrolipoyl dehydrogenase: lpdA (HLPR_14460).
4. From the substrate of step 2: Glycine + Tetrahydrofolate => Ammonia + 5,10-Methylenetetrahydrofolate. Glycine + Tetrahydrofolate + NAD+ <=> 5,10-Methylenetetrahydrofolate + Ammonia + CO2 + NADH + H+ (R01221, EC 1.4.1.27). Catalysed by glycine cleavage system P protein (glycine dehydrogenase) subunit 1: HLPR_04270; glycine cleavage system P protein (glycine dehydrogenase) subunit 2: gcvPB; dihydrolipoyl dehydrogenase: lpdA; glycine cleavage system T protein (aminomethyltransferase): HLPR_04250; glycine cleavage system H protein: gcvH (HLPR_04260).

Further reactions:
- Glycine <=> L-Serine. 5,10-Methylenetetrahydrofolate + Glycine + H2O <=> Tetrahydrofolate + L-Serine (R00945, EC 2.1.2.1). Catalysed by glycine hydroxymethyltransferase: HLPR_14410.
- L-Serine => Pyruvate. L-Serine <=> Pyruvate + Ammonia (R00220, EC 4.3.1.17, 4.3.1.19). Catalysed by L-serine dehydratase: sdaAB (HLPR_06600), sdaAA (HLPR_06610); threonine dehydratase: HLPR_03280, ilvA (HLPR_19640).
- 3-Phospho-D-glycerate <=> 3-Phosphonooxypyruvate. 3-Phospho-D-glycerate + NAD+ <=> 3-Phosphonooxypyruvate + NADH + H+ (R01513, EC 1.1.1.95). Catalysed by D-3-phosphoglycerate dehydrogenase / 2-oxoglutarate reductase: HLPR_09570.
- L-Threonine <=> Glycine. L-Threonine <=> Glycine + Acetaldehyde (R00751, EC 4.1.2.48). Catalysed by threonine aldolase: HLPR_03310, HLPR_07760.
- Glycine <=> L-2-Amino-3-oxobutanoic acid. Acetyl-CoA + Glycine <=> CoA + L-2-Amino-3-oxobutanoic acid (R00371, EC 2.3.1.29). Catalysed by glycine C-acetyltransferase: HLPR_04150.
- Glycine <=> L-Allothreonine. L-Allothreonine <=> Glycine + Acetaldehyde (R06171, EC 4.1.2.48). Catalysed by threonine aldolase: HLPR_03310, HLPR_07760.
- L-Threonine => 2-Oxobutanoate. L-Threonine <=> 2-Oxobutanoate + Ammonia (R00996, EC 4.3.1.19). Catalysed by threonine dehydratase: HLPR_03280, ilvA.
- L-Threonine => L-2-Amino-3-oxobutanoic acid. L-Threonine + NAD+ <=> L-2-Amino-3-oxobutanoic acid + NADH + H+ (R01465, EC 1.1.1.103). Catalysed by threonine 3-dehydrogenase: tdh (HLPR_27180).
- D-Serine <=> Pyruvate. D-Serine <=> Pyruvate + Ammonia (R00221, EC 4.3.1.18). Catalysed by D-serine dehydratase: dsdA (HLPR_16190).
- L-Serine => L-Tryptophan. L-Serine + Indoleglycerol phosphate <=> L-Tryptophan + D-Glyceraldehyde 3-phosphate + H2O (R02722, EC 4.2.1.20). Catalysed by tryptophan synthase alpha chain: trpA (HLPR_11960); tryptophan synthase beta chain: trpB (HLPR_11950).
- D-Glycerate <=> Hydroxypyruvate. D-Glycerate + NAD+ <=> Hydroxypyruvate + NADH + H+ (R01388, EC 1.1.1.29). Catalysed by glycerate dehydrogenase: HLPR_18720.
- D-Glycerate => 2-Phospho-D-glycerate. D-Glycerate + ATP <=> 2-Phospho-D-glycerate + ADP (R08572, EC 2.7.1.165). Catalysed by glycerate 2-kinase: HLPR_18730.
- 2-Phospho-D-glycerate <=> 3-Phospho-D-glycerate (R01518, EC 5.4.2.12). Catalysed by 2,3-bisphosphoglycerate-independent phosphoglycerate mutase: gpmI (HLPR_10800); 2,3-bisphosphoglycerate-independent phosphoglycerate mutase: apgM2 (HLPR_02660).

Modules complete in this genome:
- Threonine biosynthesis, aspartate => homoserine => threonine (M00018)
- Glycine cleavage system (M00621)
